MapMan bin: RNA processing > organelle machinery > post-transcriptional gene expression regulation > plastidial rRNA processing factor (SOT1)
Species: Olea europaea
Database: MapMan bin assignment (PLAZA 5.0)
Identifier: 16.11.5.8
Parent bin: RNA processing > organelle machinery > post-transcriptional gene expression regulation

Genes assigned to this bin (1):
- Oeu053062.1
